A KEGG organism pathway
Organism: Rhodoblastus sp. SSC7 (Prokaryotes > Bacteria > Alphaproteobacteria > Rhodoblastus)
The steps and any description are KEGG's general ones. This genome's genes are matched to them by orthology.
Only part of this genome's gene assignments is listed here.

## Reaction sequence 1
1) Propanoyl-CoA => (S)-Methylmalonyl-CoA. ATP + Propanoyl-CoA + HCO3- <=> ADP + Orthophosphate + (S)-Methylmalonyl-CoA (R01859, EC 6.4.1.3). Catalysed by propionyl-CoA carboxylase alpha subunit: HZY79_12695; propionyl-CoA carboxylase beta subunit: HZY79_12725.
2) (S)-Methylmalonyl-CoA <=> (R)-Methylmalonyl-CoA. (R)-Methylmalonyl-CoA <=> (S)-Methylmalonyl-CoA (R02765, EC 5.1.99.1). Catalysed by methylmalonyl-CoA/ethylmalonyl-CoA epimerase: mce (HZY79_11765).
3) (R)-Methylmalonyl-CoA <=> Succinyl-CoA (R00833, EC 5.4.99.2). Catalysed by methylmalonyl-CoA mutase: HZY79_13870, scpA (HZY79_13885).

## Reaction sequence 2 (genes listed for only part of it)
1) L-Leucine <=> 4-Methyl-2-oxopentanoate. L-Leucine + 2-Oxoglutarate <=> 4-Methyl-2-oxopentanoate + L-Glutamate (R01090, EC 2.6.1.42). Catalysed by branched-chain amino acid aminotransferase: HZY79_13845.
2) 4-Methyl-2-oxopentanoate + Enzyme N6-(lipoyl)lysine => [Dihydrolipoyllysine-residue (2-methylpropanoyl)transferase] S-(3-methylbutanoyl)dihydrolipoyllysine. 4-Methyl-2-oxopentanoate + Thiamin diphosphate <=> 3-Methyl-1-hydroxybutyl-ThPP + CO2 (R07601, EC 1.2.4.4). Catalysed by 2-oxoisovalerate dehydrogenase E1 component: HZY79_06585. Then: 3-Methyl-1-hydroxybutyl-ThPP + Enzyme N6-(lipoyl)lysine <=> [Dihydrolipoyllysine-residue (2-methylpropanoyl)transferase] S-(3-methylbutanoyl)dihydrolipoyllysine + Thiamin diphosphate (R07602, EC 1.2.4.4). Catalysed by 2-oxoisovalerate dehydrogenase E1 component: HZY79_06585.
3) [Dihydrolipoyllysine-residue (2-methylpropanoyl)transferase] S-(3-methylbutanoyl)dihydrolipoyllysine => 3-Methylbutanoyl-CoA + Enzyme N6-(dihydrolipoyl)lysine. Reaction R04097.
4) Enzyme N6-(dihydrolipoyl)lysine => Enzyme N6-(lipoyl)lysine. Enzyme N6-(dihydrolipoyl)lysine + NAD+ <=> Enzyme N6-(lipoyl)lysine + NADH + H+ (R07618, EC 1.8.1.4). Catalysed by dihydrolipoyl dehydrogenase: lpdA (HZY79_00840), HZY79_06450.
5) From the product of step 3: 3-Methylbutanoyl-CoA => 3-Methylcrotonyl-CoA. 3-Methylbutanoyl-CoA + FAD <=> 3-Methylcrotonyl-CoA + FADH2 (R04095, EC 1.3.8.4, 1.3.8.7). Catalysed by acyl-CoA dehydrogenase: HZY79_07790; isovaleryl-CoA dehydrogenase: HZY79_10210.
6) 3-Methylcrotonyl-CoA => 3-Methylglutaconyl-CoA. ATP + 3-Methylcrotonyl-CoA + HCO3- <=> ADP + Orthophosphate + 3-Methylglutaconyl-CoA (R04138, EC 6.4.1.4). Catalysed by 3-methylcrotonyl-CoA carboxylase alpha subunit: HZY79_11540; 3-methylcrotonyl-CoA carboxylase beta subunit: HZY79_11525.
7) 3-Methylglutaconyl-CoA <=> (S)-3-Hydroxy-3-methylglutaryl-CoA. Reaction R02085.
8) (S)-3-Hydroxy-3-methylglutaryl-CoA => Acetoacetate. Reaction R01360.

## Further reactions
3-Methyl-2-oxobutanoic acid + Thiamin diphosphate => 2-Methyl-1-hydroxypropyl-ThPP. 3-Methyl-2-oxobutanoic acid + Thiamin diphosphate <=> 2-Methyl-1-hydroxypropyl-ThPP + CO2 (R07599, EC 1.2.4.4). Catalysed by 2-oxoisovalerate dehydrogenase E1 component: HZY79_06585.
2-Methyl-1-hydroxypropyl-ThPP + Enzyme N6-(lipoyl)lysine <=> [Dihydrolipoyllysine-residue (2-methylpropanoyl)transferase] S-(2-methylpropanoyl)dihydrolipoyllysine + Thiamin diphosphate (R07600, EC 1.2.4.4). Catalysed by 2-oxoisovalerate dehydrogenase E1 component: HZY79_06585.
(S)-3-Methyl-2-oxopentanoic acid + Thiamin diphosphate => 2-Methyl-1-hydroxybutyl-ThPP. (S)-3-Methyl-2-oxopentanoic acid + Thiamin diphosphate <=> 2-Methyl-1-hydroxybutyl-ThPP + CO2 (R07603, EC 1.2.4.4). Catalysed by 2-oxoisovalerate dehydrogenase E1 component: HZY79_06585.
Enzyme N6-(lipoyl)lysine + 2-Methyl-1-hydroxybutyl-ThPP => [Dihydrolipoyllysine-residue (2-methylpropanoyl)transferase] S-(2-methylbutanoyl)dihydrolipoyllysine + Thiamin diphosphate. 2-Methyl-1-hydroxybutyl-ThPP + Enzyme N6-(lipoyl)lysine <=> [Dihydrolipoyllysine-residue (2-methylpropanoyl)transferase] S-(2-methylbutanoyl)dihydrolipoyllysine + Thiamin diphosphate (R07604, EC 1.2.4.4). Catalysed by 2-oxoisovalerate dehydrogenase E1 component: HZY79_06585.
(S)-2-Methylbutanoyl-CoA => 2-Methylbut-2-enoyl-CoA. (S)-2-Methylbutanoyl-CoA + Acceptor <=> 2-Methylbut-2-enoyl-CoA + Reduced acceptor (R03172, EC 1.3.8.7). Catalysed by acyl-CoA dehydrogenase: HZY79_07790.
2-Methylbut-2-enoyl-CoA => (2S,3S)-3-Hydroxy-2-methylbutanoyl-CoA. (2S,3S)-3-Hydroxy-2-methylbutanoyl-CoA <=> 2-Methylbut-2-enoyl-CoA + H2O (R04204, EC 4.2.1.17). Catalysed by enoyl-CoA hydratase: HZY79_01570; 3-hydroxyacyl-CoA dehydrogenase / enoyl-CoA hydratase / 3-hydroxybutyryl-CoA epimerase: HZY79_02795.
(2S,3S)-3-Hydroxy-2-methylbutanoyl-CoA <=> 2-Methylacetoacetyl-CoA. (2S,3S)-3-Hydroxy-2-methylbutanoyl-CoA + NAD+ <=> 2-Methylacetoacetyl-CoA + NADH + H+ (R04203, EC 1.1.1.35). Catalysed by 3-hydroxyacyl-CoA dehydrogenase / enoyl-CoA hydratase / 3-hydroxybutyryl-CoA epimerase: HZY79_02795.
Acetyl-CoA <=> Acetoacetyl-CoA. 2 Acetyl-CoA <=> CoA + Acetoacetyl-CoA (R00238, EC 2.3.1.9). Catalysed by acetyl-CoA C-acetyltransferase: HZY79_02790, HZY79_06115, HZY79_06250.
2-Methylpropanoyl-CoA => 2-Methylprop-2-enoyl-CoA. 2-Methylpropanoyl-CoA + Acceptor <=> 2-Methylprop-2-enoyl-CoA + Reduced acceptor (R02661, EC 1.3.8.7). Catalysed by acyl-CoA dehydrogenase: HZY79_07790.
2-Methylprop-2-enoyl-CoA => (S)-3-Hydroxyisobutyryl-CoA. 2-Methylprop-2-enoyl-CoA + H2O <=> (S)-3-Hydroxyisobutyryl-CoA (R04224, EC 4.2.1.17). Catalysed by enoyl-CoA hydratase: HZY79_01570; 3-hydroxyacyl-CoA dehydrogenase / enoyl-CoA hydratase / 3-hydroxybutyryl-CoA epimerase: HZY79_02795.
(S)-3-Hydroxyisobutyrate <=> (S)-Methylmalonate semialdehyde. (S)-3-Hydroxyisobutyrate + NAD+ <=> (S)-Methylmalonate semialdehyde + NADH + H+ (R05066, EC 1.1.1.31). Catalysed by 3-hydroxyisobutyrate dehydrogenase: HZY79_14675, mmsB (HZY79_16025).
(S)-Methylmalonate semialdehyde => Methylmalonate. (S)-Methylmalonate semialdehyde + NAD+ + H2O <=> Methylmalonate + NADH + H+ (R03869, EC 1.2.1.3). Catalysed by aldehyde dehydrogenase (NAD+): HZY79_09110.
Methylmalonate => (R)-Methylmalonyl-CoA. Methylmalonate + CoA + ATP <=> (R)-Methylmalonyl-CoA + AMP + Diphosphate (R03383, EC 6.2.1.-). Catalysed by malonyl-CoA/methylmalonyl-CoA synthetase: HZY79_14890.
3-Methylcrotonyl-CoA <=> 3-Hydroxyisovaleryl-CoA. 3-Hydroxyisovaleryl-CoA <=> 3-Methylcrotonyl-CoA + H2O (R04137, EC 4.2.1.17). Catalysed by enoyl-CoA hydratase: HZY79_01570; 3-hydroxyacyl-CoA dehydrogenase / enoyl-CoA hydratase / 3-hydroxybutyryl-CoA epimerase: HZY79_02795.
Acetoacetate <=> Acetoacetyl-CoA. Succinyl-CoA + Acetoacetate <=> Succinate + Acetoacetyl-CoA (R00410, EC 2.8.3.5). Catalysed by 3-oxoacid CoA-transferase: HZY79_01940, HZY79_10380.
L-Valine <=> 3-Methyl-2-oxobutanoic acid. L-Valine + 2-Oxoglutarate <=> 3-Methyl-2-oxobutanoic acid + L-Glutamate (R01214, EC 2.6.1.42). Catalysed by branched-chain amino acid aminotransferase: HZY79_13845.
2-Methyl-3-oxopropanoate => Propanoyl-CoA. 2-Methyl-3-oxopropanoate + CoA + NAD+ <=> Propanoyl-CoA + CO2 + NADH + H+ (R00922, EC 1.2.1.27). Catalysed by malonate-semialdehyde dehydrogenase (acetylating) / methylmalonate-semialdehyde dehydrogenase: HZY79_16005.
L-Isoleucine <=> (S)-3-Methyl-2-oxopentanoic acid. L-Isoleucine + 2-Oxoglutarate <=> (S)-3-Methyl-2-oxopentanoic acid + L-Glutamate (R02199, EC 2.6.1.42). Catalysed by branched-chain amino acid aminotransferase: HZY79_13845.
L-3-Aminoisobutanoate <=> (S)-Methylmalonate semialdehyde. L-Alanine + (S)-Methylmalonate semialdehyde <=> Pyruvate + L-3-Aminoisobutanoate (R04187, EC 2.6.1.18). Catalysed by beta-alanine--pyruvate transaminase: HZY79_02580.

The pathway described above: Valine, leucine and isoleucine degradation - Rhodoblastus sp. SSC7
KEGG pathway rhj00280
Class: Metabolism > Amino acid metabolism

## Modules complete in this genome
Propanoyl-CoA metabolism, propanoyl-CoA => succinyl-CoA (M00741)
